Path2Models BMID000000140345: Fatty acid elongation
Organism: Meleagris gallopavo
31 reactions and 32 genes.
The model assigns no subsystems; reactions are grouped by the KEGG pathway of their KEGG reaction, so a group may be only a fragment of its pathway. Arrows are two-way because the pipeline did not curate directions.

1. hexadecanoyl-CoA:NADP+ trans-2-oxidoreductase, EC 1.3.1.38, 1.3.1.8
   H(+) + (E)-hexadec-2-enoyl-CoA + NADPH <=> NADP(+) + palmitoyl-CoA  (intracellular)
   Genes: MECR or ACOX3 or ACADL or ACOX1

2. trans-Tetradec-2-enoyl-CoA reductase, EC 1.3.1.38, 1.3.1.8
   H(+) + NADPH + trans-tetradec-2-enoyl-CoA <=> myristoyl-CoA(4-) + NADP(+)  (intracellular)
   Genes: MECR or ACOX3 or ACADL or ACOX1

3. trans-Dodec-2-enoyl-CoA reductase, EC 1.3.1.38, 1.3.1.8
   H(+) + NADPH + trans-dodec-2-enoyl-CoA(4-) <=> lauroyl-CoA(4-) + NADP(+)  (intracellular)
   Genes: MECR or ACOX3 or ACADL or ACOX1

4. Lauroyl-CoA:acetyl-CoA C-acyltransferase, EC 2.3.1.155, 2.3.1.16, 2.3.1.9
   CoA + 3-oxotetradecanoyl-CoA <=> acetyl-CoA(4-) + lauroyl-CoA(4-)  (intracellular)
   Genes: HADHB or ACAA1

5. myristoyl-CoA:acetylCoA C-myristoyltransferase, EC 2.3.1.155, 2.3.1.16, 2.3.1.9
   CoA + 3-oxopalmitoyl-CoA(4-) <=> acetyl-CoA(4-) + myristoyl-CoA(4-)  (intracellular)
   Genes: HADHB or ACAA1

6. Decanoyl-CoA:acetyl-CoA C-acyltransferase, EC 2.3.1.155, 2.3.1.16, 2.3.1.9
   CoA + 3-oxolauroyl-CoA <=> acetyl-CoA(4-) + decanoyl-CoA  (intracellular)
   Genes: HADHB or ACAA1

7. Octanoyl-CoA:acetyl-CoA C-acyltransferase, EC 2.3.1.155, 2.3.1.16, 2.3.1.9
   CoA + 3-oxodecanoyl-CoA <=> acetyl-CoA(4-) + octanoyl-CoA(4-)  (intracellular)
   Genes: HADHB or ACAA1

8. Hexanoyl-CoA:acetyl-CoA C-acyltransferase, EC 2.3.1.155, 2.3.1.16, 2.3.1.9
   CoA + 3-oxooctanoyl-CoA <=> acetyl-CoA(4-) + hexanoyl-CoA  (intracellular)
   Genes: HADHB or ACAA1

9. butanoyl-CoA:acetyl-CoA C-butanoyltransferase, EC 2.3.1.155, 2.3.1.16, 2.3.1.9
   CoA + 3-oxohexanoyl-CoA <=> acetyl-CoA(4-) + butanoyl-CoA  (intracellular)
   Genes: HADHB or ATM or ACAT2 or ACAA1

10. Acyl-CoA:acetyl-CoA C-acyltransferase, EC 2.3.1.16
   CoA + 3-oxo-fatty acyl-CoA <=> acetyl-CoA(4-) + acyl-CoA  (intracellular)
   Genes: HADHB

11. acyl-CoA:NADP+ 2-oxidoreductase, EC 1.3.1.37, 1.3.1.38, 1.3.1.8, 1.3.1.93
   H(+) + trans-2,3-didehydroacyl-CoA + NADPH <=> acyl-CoA + NADP(+)  (intracellular)
   Genes: LOC100545685 or MECR

12. long-chain fatty-acyl-CoA hydrolase, EC 3.1.2.2
   H2O + acyl-CoA <=> CoA + oleate  (intracellular)
   Genes: LOC100545577 or LOC100545577 or ACOT7

13. acyl-CoA:malonyl-CoA C-acyltransferase (decarboxylating), EC 2.3.1.199
   CoA + CO(2) + 3-oxo-fatty acyl-CoA <=> malonyl-CoA(5-) + acyl-CoA  (intracellular)
   Genes: ELOVL2 or ELOVL1 or ELOVL5 or ELOVL6 or ELOVL4

14. trans-Dec-2-enoyl-CoA reductase, EC 1.3.1.38, 1.3.1.8
   H(+) + trans-dec-2-enoyl-CoA + NADPH <=> decanoyl-CoA + NADP(+)  (intracellular)
   Genes: MECR or ACOX3 or ACADL or ACOX1

15. trans-Oct-2-enoyl-CoA reductase, EC 1.3.1.38, 1.3.1.8
   H(+) + NADPH + trans-oct-2-enoyl-CoA <=> octanoyl-CoA(4-) + NADP(+)  (intracellular)
   Genes: MECR or ACOX3 or ACADL or ACOX1

16. trans-Hex-2-enoyl-CoA reductase, EC 1.3.1.38, 1.3.1.8
   H(+) + NADPH + trans-hex-2-enoyl-CoA <=> NADP(+) + hexanoyl-CoA  (intracellular)
   Genes: MECR or ACOX3 or ACADL or ACOX1 or ACADS or ACADSB

17. Palmitoyl-CoA hydrolase, EC 3.1.2.2, 3.1.2.22
   H2O + palmitoyl-CoA <=> H(+) + palmitate + CoA  (intracellular)
   Genes: PPT1 or LOC100539658 or LOC100545577 or LOC100545577 or ACOT7 or ACSL4 or ACSBG2 or ACSL1 or ACSL5 or ACSL6 or ACSBG1

18. (S)-3-Hydroxyhexadecanoyl-CoA hydro-lyase, EC 4.2.1.17, 4.2.1.74
   H2O + (E)-hexadec-2-enoyl-CoA <=> (S)-3-hydroxypalmitoyl-CoA  (intracellular)
   Genes: ECHS1 or HADHA or EHHADH

19. (S)-3-Hydroxyhexadecanoyl-CoA:NAD+ oxidoreductase, EC 1.1.1.211, 1.1.1.35
   H(+) + NADH(2-) + 3-oxopalmitoyl-CoA(4-) <=> NAD(+) + (S)-3-hydroxypalmitoyl-CoA  (intracellular)
   Genes: HADHA or HADH or EHHADH

20. (S)-3-Hydroxytetradecanoyl-CoA:NAD+ oxidoreductase, EC 1.1.1.211, 1.1.1.35
   H(+) + NADH(2-) + 3-oxotetradecanoyl-CoA <=> (S)-3-hydroxytetradecanoyl-CoA + NAD(+)  (intracellular)
   Genes: HADHA or HADH or EHHADH

21. (S)-3-Hydroxytetradecanoyl-CoA hydro-lyase, EC 4.2.1.17, 4.2.1.74
   H2O + trans-tetradec-2-enoyl-CoA <=> (S)-3-hydroxytetradecanoyl-CoA  (intracellular)
   Genes: ECHS1 or HADHA or EHHADH

22. (S)-3-hydroxydodecanoyl-CoA:NAD+ oxidoreductase, EC 1.1.1.211, 1.1.1.35
   H(+) + NADH(2-) + 3-oxolauroyl-CoA <=> (S)-3-hydroxylauroyl-CoA + NAD(+)  (intracellular)
   Genes: HADHA or HADH or EHHADH

23. (S)-3-Hydroxydodecanoyl-CoA hydro-lyase, EC 4.2.1.17, 4.2.1.74
   H2O + trans-dodec-2-enoyl-CoA(4-) <=> (S)-3-hydroxylauroyl-CoA  (intracellular)
   Genes: ECHS1 or HADHA or EHHADH

24. (S)-hydroxydecanoyl-CoA:NAD+ oxidoreductase, EC 1.1.1.211, 1.1.1.35
   H(+) + NADH(2-) + 3-oxodecanoyl-CoA <=> (S)-3-hydroxydecanoyl-CoA + NAD(+)  (intracellular)
   Genes: HADHA or HADH or EHHADH

25. (S)-Hydroxydecanoyl-CoA hydro-lyase, EC 4.2.1.17, 4.2.1.74
   H2O + trans-dec-2-enoyl-CoA <=> (S)-3-hydroxydecanoyl-CoA  (intracellular)
   Genes: ECHS1 or HADHA or EHHADH

26. (S)-hydroxyoctanoyl-CoA:NAD+ oxidoreductase, EC 1.1.1.211, 1.1.1.35
   H(+) + NADH(2-) + 3-oxooctanoyl-CoA <=> (S)-3-hydroxyoctanoyl-CoA + NAD(+)  (intracellular)
   Genes: HADHA or HADH or EHHADH

27. (S)-Hydroxyoctanoyl-CoA hydro-lyase, EC 4.2.1.17, 4.2.1.74
   H2O + trans-oct-2-enoyl-CoA <=> (S)-3-hydroxyoctanoyl-CoA  (intracellular)
   Genes: ECHS1 or HADHA or EHHADH

28. (S)-hydroxyhexanoyl-CoA:NAD+ oxidoreductase, EC 1.1.1.211, 1.1.1.35
   H(+) + NADH(2-) + 3-oxohexanoyl-CoA <=> (S)-3-hydroxyhexanoyl-CoA + NAD(+)  (intracellular)
   Genes: HADHA or HADH or EHHADH

29. (S)-Hydroxyhexanoyl-CoA hydro-lyase, EC 4.2.1.-, 4.2.1.17, 4.2.1.74
   H2O + trans-hex-2-enoyl-CoA <=> (S)-3-hydroxyhexanoyl-CoA  (intracellular)
   Genes: ECHS1 or HADHA or EHHADH

30. (3S)-3-Hydroxyacyl-CoA:NAD+ oxidoreductase, EC 1.1.1.211, 1.1.1.35
   H(+) + NADH(2-) + 3-oxo-fatty acyl-CoA <=> NAD(+) + (S)-3-hydroxyacyl-CoA  (intracellular)
   Genes: HADH or HADHA

31. (3S)-3-Hydroxyacyl-CoA hydro-lyase, EC 4.2.1.134, 4.2.1.17, 4.2.1.74
   H2O + trans-2,3-didehydroacyl-CoA <=> (S)-3-hydroxyacyl-CoA  (intracellular)
   Genes: HACD1 or HACD2 or ECHS1 or HADHA

Genes: PPT1, LOC100539658, LOC100545577, ACOT7, ACSL4, ACSBG2, ACSL1, ACSL5, ACSL6, ACSBG1, MECR, ACOX3, ACADL, ACOX1, ECHS1, HADHA, EHHADH, HADH, HADHB, ACAA1, ACADS, ACADSB, ATM, ACAT2, LOC100545685, HACD1, HACD2, ELOVL2, ELOVL1, ELOVL5, ELOVL6, ELOVL4